Polypeptide chain elongation in Sulfurihydrogenibium azorense Az-Fu1

Class: Protein biosynthesis. Proteins placed by automatic annotation (unreviewed entries).

Other members. Genes: efp (SULAZ_0420, C1DTH5)
